A KEGG organism pathway
Organism: Pseudovibrio sp. FO-BEG1 (Prokaryotes > Bacteria > Alphaproteobacteria > Pseudovibrio)
Genes are placed on KEGG's reference pathway by orthology. The organism may not use every step.

Interactions and regulation (reference wiring, genes placed by orthology):
* Key: -> activation, -| inhibition, => induced expression, =| repressed expression, --- binding, -+- dissociation, ..> indirect effect, -/- lost interaction, ... state change.
* Orthophosphate is linked to the complex of pstB + pstA + pstC + pstS/PSE_1350 [pstS] (relation type not given)
* Orthophosphoric monoester is linked to the complex of phnC + phnE/phnL + phnD (relation type not given)
* Capsular polysaccharide is linked to the complex of kpsT + PSE_p0221 [kpsE] (relation type not given)
* Taurine is linked to the complex of tauB + tauC + tauA (relation type not given)
* 4-Amino-5-hydroxymethyl-2-methylpyrimidine/N-Formyl-4-amino-5-aminomethyl-2-methylpyrimidine is linked to the complex of PSE_4665 [thiX] + PSE_4664 [thiY] (relation type not given)
* Spermidine/Putrescine is linked to the complex of potA + potH + potC + potD (relation type not given)
* Thiamine is linked to the complex of thiQ + thiP + thiB (relation type not given)
* Fe3+ is linked to the complex of fbpC/PSE_3241 [afuC] + fbpB + fbpA group (fbpA, fpbA, PSE_1938 [afuA], PSE_p0094 [afuA]) (relation type not given)
* Molybdate is linked to the complex of modC + modB + modA (relation type not given)
* L-Amino acid is linked to the complex of bztD + bztC + bztB + bztA (relation type not given)
* Lipoprotein is linked to the complex of lolD + lolC (relation type not given)
* Putrescine is linked to the complex of potI + potG + potF + potH (relation type not given)
* S-Methyl-L-cysteine is linked to the complex of yecC + patM + patH (relation type not given)
* Lipopolysaccharide is linked to the complex of PSE_0692 [lptB] + PSE_2731 [lptG] + PSE_2732 [lptF] (relation type not given)
* Heme is linked to the complex of PSE_0212 [ccmA] + PSE_0211 [ccmB] + PSE_0210 [ccmC] (relation type not given)
* Maltose/Maltodextrin is linked to the complex of malK group (malK, lacK, aglK, ugpC, PSE_1878 [msmX], PSE_2819 [msmX], PSE_3644 [msmX], PSE_p0206 [msmX]) + malG + malF + malE (relation type not given)
* Betaine/Choline/L-Proline is linked to the complex of proV + proW + proX/PSE_2979 [proX] (relation type not given)
* Betaine/Choline/L-Proline is linked to the complex of opuCA + opuCD/opuCB + opuBC (relation type not given)
* Galactose oligosaccharide/Cyclomaltodextrin/Maltodextrin is linked to malK group (relation type not given)
* L-Valine/L-Leucine/L-Isoleucine is linked to the complex of livF/braG + livG/braF + livM/braE + livH/braD + livB group (livB, PSE_0860 [livK], PSE_1124 [livK], PSE_1218 [livK], PSE_4805 [livK]) (relation type not given)
* Melibiose/Raffinose/Isomaltotriose is linked to the complex of ugpC group (malK, ugpC, PSE_1878 [msmX], PSE_2819 [msmX], PSE_3644 [msmX], PSE_p0206 [msmX]) + PSE_0916 [msmG] + lacF/amyD/PSE_0915 [msmF] + PSE_0914 [msmE]/PSE_p0079 [msmE] (relation type not given)
* Mannitol/D-Sorbitol is linked to malK group (relation type not given)
* Urea is linked to the complex of urtE + urtD + urtC + urtB + urtA (relation type not given)
* Sucrose/Maltose/alpha,alpha-Trehalose is linked to the complex of PSE_p0212 [aglE] + ugpC group + araQ (relation type not given)
* Oligopeptide is linked to the complex of gsiA/oppF + oppD/gsiA + oppC + oppB + oppA (relation type not given)
* Dipeptide/Heme/5-Aminolevulinate is linked to the complex of dppF + dppD + dppC + dppB + dppA (relation type not given)
* alpha,alpha-Trehalose/Maltose is linked to the complex of malK/lacK/aglK + malG + malF + PSE_4566 [thuE] (relation type not given)
* Cellobiose is linked to ugpC group (relation type not given)
* alpha-1,5-L-Arabinobiose/alpha-1,5-L-Arabinotriose/alpha-1,5-L-Arabinotetraose is linked to ugpC group (relation type not given)
* Chitobiose is linked to ugpC group (relation type not given)
* Fe(III)dicitrate is linked to the complex of fecB + fhuB + fhuC + fhuG (relation type not given)
* Phospholipid is linked to the complex of PSE_4125 [mlaF] + PSE_4126 [mlaE] + PSE_4124 [mlaD] (relation type not given)
* Coelichelin/Fe-enterobactin is linked to the complex of fepB + fepD + fepC + fepG (relation type not given)
* D-Glucose/D-Mannose is linked to the complex of ugpC group + PSE_1877 [gtsC]/PSE_2818 [gtsC] + PSE_1876 [gtsB]/PSE_2817 [gtsB] + PSE_1875 [gtsA]/PSE_2816 [gtsA] (relation type not given)
* Adenosine/Inosine/Uridine is linked to the complex of PSE_0763 [bmpA] group (PSE_0763 [bmpA], PSE_1036 [bmpA], PSE_1267 [bmpA], PSE_3176 [bmpA]) + PSE_0767 [nupC]/PSE_1039 [nupC]/PSE_3177 [nupC] + rbsA + PSE_0766 [nupB]/PSE_1038 [nupB]/PSE_3178 [nupB] (relation type not given)
* Zinc cation is linked to the complex of znuC + znuB + znuA (relation type not given)
* Zinc cation/Manganese/Fe2+ is linked to the complex of PSE_1676 [troB] + PSE_1678 [troD] + PSE_1677 [troC] + PSE_1675 [troA] (relation type not given)
* AI-2/D-Ribose/D-Xylose is linked to the complex of rbsA/PSE_2229 [rbsA] + rbsC/PSE_2230 [rbsC] + rbsB/PSE_2231 [rbsB] (relation type not given)
* Biotin is linked to the complex of cbiQ + cbiO + bioY (relation type not given)
* Biotin is linked to bioY (relation type not given)
* sn-Glycerol 3-phosphate is linked to the complex of ugpC + ugpE + ugpA + ugpB (relation type not given)
* myo-Inositol is linked to the complex of rgmG + mglC + rbsB (relation type not given)
* Glycerol is linked to the complex of ugpC + ugpE + ugpA + PSE_5060 [glpV] (relation type not given)

Genes:
* tauA (PSE_0935): Taurine-binding periplasmic protein [K15551]
* tauC (PSE_0933): Taurine transport system permease protein TauC [K15552]
* tauB (PSE_0934): Taurine import ATP-binding protein TauB [K10831; EC 7.6.2.7]
* PSE_4664: thiamine biosynthesis protein [K15598]
* PSE_4665: Binding-protein-dependent transport systems inner membrane component [K15599]
* modA (PSE_4937): Molybdate-binding periplasmic protein [K02020]
* modB (PSE_4936): Molybdenum transport system permease protein ModB [K02018]
* modC (PSE_4935): Molybdenum import ATP-binding protein ModC [K02017; EC 7.3.2.5]
* fbpA (PSE_1253): Major ferric iron-binding protein [K02012]
* PSE_1938: iron(III) ABC transporter, substrate-binding protein [K02012]
* fpbA (PSE_2244): Iron(III)-binding periplasmic protein [K02012]
* PSE_p0094: periplasmic iron-binding protein [K02012]
* fbpB (PSE_1252): Iron(III)-transport system permease protein FbpB [K02011]
* fbpB (PSE_1939): Iron(III)-transport system permease protein FbpB [K02011]
* fbpB (PSE_2243): Iron(III)-transport system permease protein FbpB [K02011]
* fbpC (PSE_1940): Fe(3+) ions import ATP-binding protein FbpC [K02010; EC 7.2.2.7]
* fbpC (PSE_2242): Fe(3+) ions import ATP-binding protein FbpC [K02010; EC 7.2.2.7]
* PSE_3241: Sulfate/thiosulfate import ATP-binding protein cysA 2 (Sulfate-transporting ATPase 2) [K02010; EC 7.2.2.7]
* thiB (PSE_1900): Thiamine-binding periplasmic protein [K02064]
* thiP (PSE_1901): Thiamine transport system permease protein ThiP [K02063]
* thiQ (PSE_1902): Thiamine import ATP-binding protein ThiQ [K02062; EC 7.6.2.15]
* potD (PSE_1679): Spermidine/putrescine-binding periplasmic protein 2 [K11069]
* potC (PSE_1683): Spermidine/putrescine transport system permease protein PotC [K11070]
* potH (PSE_1682): Putrescine transport system permease protein PotH [K11071]
* potA (PSE_1681): Spermidine/putrescine import ATP-binding protein PotA [K11072; EC 7.6.2.11]
* potF (PSE_1243): Putrescine-binding periplasmic protein [K11073]
* potF (PSE_3653): Putrescine-binding periplasmic protein [K11073]
* potI (PSE_1246): Putrescine transport system permease protein PotI [K11074]
* potI (PSE_3656): Putrescine transport system permease protein PotI [K11074]
* potH (PSE_1245): Putrescine transport system permease protein PotH [K11075]
* potH (PSE_3655): Putrescine transport system permease protein PotH [K11075]
* potG (PSE_1244): Putrescine transport ATP-binding protein PotG [K11076; EC 7.6.2.16]
* potG (PSE_3654): Putrescine transport ATP-binding protein PotG [K11076; EC 7.6.2.16]
* proX (PSE_0114): Glycine betaine-binding protein [K02002]
* proX (PSE_0430): Glycine betaine-binding protein [K02002]
* PSE_2979: Substrate-binding region of ABC-type glycine betaine transport system [K02002]
* proW (PSE_0113): Glycine betaine/L-proline transport system permease protein ProW [K02001]
* proW (PSE_0431): Glycine betaine/L-proline transport system permease protein ProW [K02001]
* proW (PSE_2977): Glycine betaine/L-proline transport system permease protein ProW [K02001]
* proV (PSE_0112): Glycine betaine/L-proline transport ATP-binding protein ProV [K02000; EC 7.6.2.9]
* proV (PSE_0432): Glycine betaine/L-proline transport ATP-binding protein ProV [K02000; EC 7.6.2.9]
* proV (PSE_2978): Glycine betaine/L-proline transport ATP-binding protein ProV [K02000; EC 7.6.2.9]
* opuBC (PSE_2987): Choline-binding protein [K05845]
* opuCD (PSE_2988): Glycine betaine/carnitine/choline transport system permease protein OpuCD [K05846]
* opuCB (PSE_2990): Glycine betaine/carnitine/choline transport system permease protein OpuCB [K05846]
* opuCA (PSE_2989): Glycine betaine/carnitine/choline transport ATP-binding protein OpuCA [K05847; EC 7.6.2.9]
* malE (PSE_3921): Maltose-binding periplasmic protein [K10108]
* malF (PSE_3920): Maltose transport system permease protein MalF [K10109]
* malG (PSE_3919): Maltose transport system permease protein MalG [K10110]
* malK (PSE_0900): Maltose/maltodextrin import ATP-binding protein MalK [K10111; EC 7.5.2.-]
* lacK (PSE_0918): Lactose transport ATP-binding protein LacK [K10111; EC 7.5.2.-]
* lacK (PSE_1292): Lactose transport ATP-binding protein LacK [K10111; EC 7.5.2.-]
* malK (PSE_1392): Maltose/maltodextrin import ATP-binding protein MalK [K10111; EC 7.5.2.-]
* aglK (PSE_3953): Alpha-glucoside transport ATP-binding protein AglK [K10111; EC 7.5.2.-]
* malK (PSE_4562): Maltose/maltodextrin import ATP-binding protein MalK [K10111; EC 7.5.2.-]
* malK (PSE_p0082): Maltose/maltodextrin import ATP-binding protein MalK [K10111; EC 7.5.2.-]
* PSE_1878: ABC-type sugar transport system, ATPase component [K10112; EC 7.5.2.-]
* PSE_2819: sugar ABC transporter, ATP-binding protein [K10112; EC 7.5.2.-]
* malK (PSE_2921): Maltose/maltodextrin import ATP-binding protein MalK [K10112; EC 7.5.2.-]
* PSE_3644: ABC transporter, nucleotide binding/ATPase protein (sugar) [K10112; EC 7.5.2.-]
* malK (PSE_3924): Maltose/maltodextrin import ATP-binding protein MalK [K10112; EC 7.5.2.-]
* ugpC (PSE_p0070): sn-glycerol-3-phosphate import ATP-binding protein UgpC [K10112; EC 7.5.2.-]
* PSE_p0206: sugar ABC transporter, ATP-binding protein [K10112; EC 7.5.2.-]
* PSE_0914: sugar ABC transporter, periplasmic sugar-binding protein [K10117]
* PSE_p0079: ABC transporter, periplasmic binding-protein [K10117]
* PSE_0915: sugar ABC transporter, permease protein [K10118]
* lacF (PSE_p0080): Lactose transport system permease protein LacF [K10118]
* amyD (PSE_p0211): starch degradation products transport system permease protein AmyD [K10118]
* PSE_0916: sugar ABC transporter, permease protein [K10119]
* PSE_p0212: ABC-type sugar transport system, periplasmic component [K10232]
* araQ (PSE_p0210): L-arabinose transport system permease protein AraQ [K10234]
* PSE_4566: sugar ABC transporter, periplasmic sugar-binding protein [K10236]
* malF (PSE_4565): Maltose transport system permease protein MalF [K10237]
* malG (PSE_4564): Maltose transport system permease protein MalG [K10238]
* PSE_4124: protein containing Mammalian cell entry related domain [K02067]
* PSE_4126: protein containing DUF140 [K02066]
* PSE_4125: ABC transporter ATP-binding protein [K02065]
* PSE_0763: ABC transporter, periplasmic binding protein [K07335]
* PSE_1036: putative ABC-type transport system, periplasmic component/surface lipoprotein [K07335]
* PSE_1267: putative lipoprotein yufN [K07335]
* PSE_3176: ABC transporter periplasmic binding protein [K07335]
* PSE_0766: sugar ABC transporter, permease protein [K23535]
* PSE_1038: permease protein, ABC-type sugar transporter [K23535]
* PSE_3178: sugar ABC transporter, permease protein [K23535]
* PSE_0767: sugar ABC transporter, permease protein [K23536]
* PSE_1039: sugar ABC transporter, permease protein [K23536]
* PSE_3177: sugar ABC transporter, permease protein [K23536]
* rbsA (PSE_0765): Ribose import ATP-binding protein RbsA [K23537]
* rbsA (PSE_1037): Ribose import ATP-binding protein RbsA [K23537]
* rbsA (PSE_3179): Ribose import ATP-binding protein RbsA [K23537]
* PSE_1875: ABC sugar transporter extracellular solute-binding protein, family 1 [K17315]
* PSE_2816: putative sugar ABC transporter, periplasmic sugar-binding protein [K17315]
* PSE_1876: ABC-type sugar transport system, permease component [K17316]
* PSE_2817: sugar ABC transporter, permease protein [K17316]
* PSE_1877: ABC-type sugar transport system, permease component [K17317]
* PSE_2818: sugar ABC transporter, permease protein [K17317]
* rbsB (PSE_0443): D-ribose-binding protein [K10439]
* PSE_2231: ABC sugar transporter, periplasmic ligand binding protein [K10439]
* rbsB (PSE_2882): D-ribose-binding protein [K10439]
* rbsC (PSE_0445): Ribose transport system permease protein RbsC [K10440]
* PSE_2230: ABC sugar transporter, inner membrane subunit [K10440]
* rbsC (PSE_2881): Ribose transport system permease protein RbsC [K10440]
* rbsA (PSE_0444): Ribose import ATP-binding protein RbsA [K10441; EC 7.5.2.7]
* PSE_2229: ABC sugar transporter, ATPase subunit [K10441; EC 7.5.2.7]
* rbsA (PSE_2880): Ribose import ATP-binding protein RbsA [K10441; EC 7.5.2.7]
* purR (PSE_2879): HTH-type transcriptional repressor PurR/Purine nucleotide synthesis repressor [K06726; EC 5.4.99.62]
* rbsB (PSE_p0066): D-ribose-binding protein [K17213]
* mglC (PSE_p0068): Galactoside transport system permease protein MglC [K17214]
* rgmG (PSE_p0067): Putative ribose/galactose/methyl galactoside import ATP-binding protein [K17215]
* PSE_5060: ABC-type sugar transport system, periplasmic component [K17321]
* ugpA (PSE_5063): sn-glycerol-3-phosphate transport system permease protein UgpA [K17322]
* ugpE (PSE_5062): sn-glycerol-3-phosphate transport system permease protein UgpE [K17323]
* ugpC (PSE_5065): sn-glycerol-3-phosphate import ATP-binding protein UgpC [K17324]
* ugpC (PSE_5064): sn-glycerol-3-phosphate import ATP-binding protein UgpC [K17325]
* ugpB (PSE_0472): sn-glycerol-3-phosphate-binding periplasmic protein UgpB [K05813]
* ugpB (PSE_0680): sn-glycerol-3-phosphate-binding periplasmic protein UgpB [K05813]
* ugpA (PSE_0471): sn-glycerol-3-phosphate transport system permease protein UgpA [K05814]
* ugpA (PSE_0681): sn-glycerol-3-phosphate transport system permease protein UgpA [K05814]
* ugpE (PSE_0205): sn-glycerol-3-phosphate transport system permease protein UgpE [K05815]
* ugpE (PSE_0470): sn-glycerol-3-phosphate transport system permease protein UgpE [K05815]
* ugpE (PSE_0682): sn-glycerol-3-phosphate transport system permease protein UgpE [K05815]
* ugpC (PSE_0473): sn-glycerol-3-phosphate import ATP-binding protein UgpC [K05816; EC 7.6.2.10]
* ugpC (PSE_0683): sn-glycerol-3-phosphate import ATP-binding protein UgpC [K05816; EC 7.6.2.10]
* PSE_1350: phosphate ABC transporter, periplasmic phosphate-binding protein [K02040]
* pstS (PSE_1688): phosphate ABC transporter, periplasmic binding protein [K02040]
* pstC (PSE_1689): Phosphate transport system permease protein PstC [K02037]
* pstA (PSE_1690): Phosphate transport system permease protein PstA [K02038]
* pstB (PSE_1691): Phosphate import ATP-binding protein PstB 1 [K02036; EC 7.3.2.1]
* phnD (PSE_3629): ABC transporter, phosphonate, periplasmic substrate-binding protein phnD [K02044]
* phnE (PSE_3627): Phosphonates transport system permease protein PhnE [K02042]
* phnL (PSE_3628): Phosphonates transport ATP-binding protein PhnL [K02042]
* phnC (PSE_3630): Phosphonates import ATP-binding protein PhnC [K02041; EC 7.3.2.2]
* bztA (PSE_3518): Glutamate/glutamine/aspartate/asparagine-binding protein BztA [K09969]
* bztB (PSE_3517): Glutamate/glutamine/aspartate/asparagine transport system permease protein BztB [K09970]
* bztC (PSE_3516): Glutamate/glutamine/aspartate/asparagine transport system permease protein BztC [K09971]
* bztD (PSE_3515): Glutamate/glutamine/aspartate/asparagine transport ATP-binding protein BztD [K09972; EC 7.4.2.1]
* patH (PSE_4897): Putative amino-acid ABC transporter-binding protein PatH [K16961]
* patM (PSE_4896): amino-acid ABC transporter permease protein PatM [K16962]
* yecC (PSE_4895): amino-acid ABC transporter ATP-binding protein YecC [K16963]
* PSE_0860: branched-chain amino acid ABC transporter, periplasmic substrate-binding protein [K01999]
* PSE_1124: ABC branched amino acid transporter family, periplasmic substrate-binding protein [K01999]
* PSE_1218: extracellular ligand-binding receptor [K01999]
* livB (PSE_3153): Leu/Ile/Val-binding protein-like protein [K01999]
* livB (PSE_3675): Leu/Ile/Val-binding protein-like protein [K01999]
* livB (PSE_4021): Leu/Ile/Val-binding protein-like protein [K01999]
* PSE_4805: branched-chain amino acid ABC transporter, periplasmic branched-chain amino acid binding protein [K01999]
* livH (PSE_0859): High-affinity branched-chain amino acid transport system permease protein LivH (LIV-I protein H) [K01997]
* livH (PSE_1122): High-affinity branched-chain amino acid transport system permease protein LivH (LIV-I protein H) [K01997]
* livH (PSE_1214): High-affinity branched-chain amino acid transport system permease protein LivH (LIV-I protein H) [K01997]
* livH (PSE_3154): High-affinity branched-chain amino acid transport system permease protein LivH (LIV-I protein H) [K01997]
* livH (PSE_3674): High-affinity branched-chain amino acid transport system permease protein LivH (LIV-I protein H) [K01997]
* livH (PSE_4026): High-affinity branched-chain amino acid transport system permease protein LivH (LIV-I protein H) [K01997]
* braD (PSE_4807): High-affinity branched-chain amino acid transport system permease protein BraD [K01997]
* livM (PSE_1123): High-affinity branched-chain amino acid transport system permease protein LivM (LIV-I protein M) [K01998]
* livM (PSE_1213): High-affinity branched-chain amino acid transport system permease protein LivM (LIV-I protein M) [K01998]
* livM (PSE_3155): High-affinity branched-chain amino acid transport system permease protein LivM (LIV-I protein M) [K01998]
* livM (PSE_3673): High-affinity branched-chain amino acid transport system permease protein LivM (LIV-I protein M) [K01998]
* livM (PSE_4025): High-affinity branched-chain amino acid transport system permease protein LivM (LIV-I protein M) [K01998]
* braE (PSE_4806): High-affinity branched-chain amino acid transport system permease protein BraE [K01998]
* livG (PSE_0857): High-affinity branched-chain amino acid transport ATP-binding protein LivG (LIV-I protein G) [K01995]
* livG (PSE_1120): High-affinity branched-chain amino acid transport ATP-binding protein LivG (LIV-I protein G) [K01995]
* livG (PSE_1216): High-affinity branched-chain amino acid transport ATP-binding protein LivG (LIV-I protein G) [K01995]
* livG (PSE_3156): High-affinity branched-chain amino acid transport ATP-binding protein LivG (LIV-I protein G) [K01995]
* livG (PSE_3672): High-affinity branched-chain amino acid transport ATP-binding protein LivG (LIV-I protein G) [K01995]
* livG (PSE_4024): High-affinity branched-chain amino acid transport ATP-binding protein LivG (LIV-I protein G) [K01995]
* braF (PSE_4808): High-affinity branched-chain amino acid transport ATP-binding protein BraF [K01995]
* livF (PSE_0856): High-affinity branched-chain amino acid transport ATP-binding protein LivF (LIV-I protein F) [K01996]
* livF (PSE_1121): High-affinity branched-chain amino acid transport ATP-binding protein LivF (LIV-I protein F) [K01996]
* livF (PSE_1215): High-affinity branched-chain amino acid transport ATP-binding protein LivF (LIV-I protein F) [K01996]
* livF (PSE_3157): High-affinity branched-chain amino acid transport ATP-binding protein LivF (LIV-I protein F) [K01996]
* livF (PSE_3671): High-affinity branched-chain amino acid transport ATP-binding protein LivF (LIV-I protein F) [K01996]
* livF (PSE_4023): High-affinity branched-chain amino acid transport ATP-binding protein LivF (LIV-I protein F) [K01996]
* braG (PSE_4804): High-affinity branched-chain amino acid transport ATP-binding protein BraG [K01996]
* urtA (PSE_2963): ABC transporter, urea, substrate-binding, UrtA [K11959]
* urtB (PSE_2964): urea ABC transporter, permease protein UrtB [K11960]
* urtC (PSE_2965): urea ABC transporter, permease protein UrtC [K11961]
* urtD (PSE_2966): urea ABC transporter, ATP-binding protein UrtD [K11962]
* urtE (PSE_2967): urea ABC transporter, ATP-binding protein UrtE [K11963]
* oppA (PSE_1991): Periplasmic oligopeptide-binding protein [K15580]
* oppA (PSE_2390): Periplasmic oligopeptide-binding protein [K15580]
* oppB (PSE_1990): oligopeptide transport system permease protein OppB [K15581]
* oppB (PSE_2391): oligopeptide transport system permease protein OppB [K15581]
* oppC (PSE_1989): oligopeptide transport system permease protein OppC [K15582]
* oppC (PSE_2392): oligopeptide transport system permease protein OppC [K15582]
* oppD (PSE_1988): oligopeptide transport ATP-binding protein OppD [K15583]
* gsiA (PSE_2393): Glutathione import ATP-binding protein GsiA [K10823, K15583]
* oppF (PSE_1987): oligopeptide transport ATP-binding protein OppF [K10823]
* dppA (PSE_2638): Periplasmic dipeptide transport protein [K12368]
* dppA (PSE_2643): Periplasmic dipeptide transport protein [K12368]
* dppB (PSE_2639): Dipeptide transport system permease protein DppB [K12369]
* dppC (PSE_2640): Dipeptide transport system permease protein DppC [K12370]
* dppD (PSE_2641): Dipeptide transport ATP-binding protein DppD [K12371]
* dppF (PSE_2642): Dipeptide transport ATP-binding protein DppF [K12372]
* PSE_0528: peptide ABC transporter, periplasmic peptide-binding protein [K13893]
* PSE_0529: peptide ABC transporter, periplasmic peptide-binding protein [K13893]
* PSE_0530: peptide ABC transporter, permease protein [K13894]
* PSE_0531: peptide ABC transporter permease protein [K13895]
* PSE_0532: peptide ABC transporter, ATP-binding protein [K13896]
* fecB (PSE_2361): Iron(III) dicitrate-binding periplasmic protein [K23181]
* fhuG (PSE_2359): Ferrichrome transport system permease protein FhuG [K23182]
* fhuB (PSE_2360): Ferrichrome transport system permease protein FhuB [K23183]
* fhuC (PSE_2358): Ferrichrome transport ATP-binding protein FhuC [K23184; EC 7.2.2.18]
* fepB (PSE_1142): Ferrienterobactin-binding periplasmic protein [K25286]
* fepD (PSE_1143): Ferric enterobactin transport system permease protein FepD [K23186]
* fepG (PSE_1144): Ferric enterobactin transport system permease protein FepG [K23187]
* fepC (PSE_1145): Ferric enterobactin transport ATP-binding protein FepC [K23188; EC 7.2.2.17, 7.2.2.-]
* znuA (PSE_2536): High-affinity zinc uptake system protein ZnuA [K09815]
* znuB (PSE_1323): High-affinity zinc uptake system membrane protein ZnuB [K09816]
* znuC (PSE_1322): Zinc import ATP-binding protein ZnuC [K09817; EC 7.2.2.20]
* PSE_1675: Manganese-binding lipoprotein MntA / periplasmic zinc-binding protein TroA [K11707]
* PSE_1677: Manganese transport system membrane protein MntC / zinc transport system membrane protein TroC [K11708]
* PSE_1678: Manganese transport system membrane protein MntD / zinc transport system membrane protein TroD [K11709]
* PSE_1676: Manganese transport system ATP-binding protein MntB / zinc transport system ATP-binding protein TroB [K11710; EC 7.2.2.5]
* bioY (PSE_4960): BioY protein [K03523]
* cbiQ (PSE_4961): Cobalt transport protein [K16783]
* cbiO (PSE_4962): Cobalt import ATP-binding protein CbiO [K16784; EC 7.6.2.-]
* PSE_p0221: lipopolysaccharide biosynthesis protein [K10107]
* kpsT (PSE_p0222): Polysialic acid transport ATP-binding protein KpsT [K09689; EC 7.6.2.12]
* lolC (PSE_3417): Lipoprotein-releasing system transmembrane protein LolC [K09808]
* lolD (PSE_3416): Lipoprotein-releasing system ATP-binding protein LolD [K09810; EC 7.6.2.-]
* PSE_0209: Heme exporter protein D (CcmD) [K02196]
* PSE_0210: Cytochrome c-type biogenesis protein CcmC [K02195]
* PSE_0211: Cytochrome c-type biogenesis protein CcmB [K02194]
* PSE_0212: Cytochrome c biogenesis ATP-binding export protein ccmA (Heme exporter protein A) [K02193; EC 7.6.2.5]
* PSE_2732: permease YjgP/YjgQ [K07091]
* PSE_2731: permease YjgP/YjgQ family protein [K11720]
* PSE_0692: ABC transporter ATP-binding protein [K06861; EC 7.5.2.5]
* nosY (PSE_3131): Membrane protein nosY [K19341]
* nosF (PSE_3130): Copper transport ATP-binding protein nosF [K19340]
* PSE_0246: Cell division protein FtsX [K09811]
* ftsE (PSE_0247): Cell division ATP-binding protein FtsE [K09812]
* PSE_2773: lipid A ABC exporter, fused ATPase and inner membrane subunits MsbA [K11085; EC 7.5.2.6]
* PSE_2668: ABC transporter, ATP-binding/permease protein [K24821]
* PSE_1238: ABC transporter, transmembrane ATP-binding protein [K18893]
* PSE_4451: putative ABC transporter ATP-binding protein [K18893]
* PSE_1400: type I secretion system ATPase [K12541]
* hlyB (PSE_3376): Alpha-hemolysin translocation ATP-binding protein HlyB [K12541]
* paxB (PSE_3719): Exotoxin translocation ATP-binding protein PaxB [K12541]
* PSE_0425: Type I secretion system ATPase, PrtD [K12536]
* aprD (PSE_2220): Alkaline protease secretion ATP-binding protein AprD [K12536]
* prtD (PSE_4532): Proteases secretion ATP-binding protein prtD [K12536]
* aprD (PSE_p0392): Alkaline protease secretion ATP-binding protein AprD [K12536]
* PSE_2532: Cysteine/glutathione ABC transporter membrane/ATP-binding component [K16012]
* PSE_2531: Cysteine/glutathione ABC transporter membrane/ATP-binding component [K16013]

The pathway described above: ABC transporters - Pseudovibrio sp. FO-BEG1
KEGG pathway psf02010
Class: Environmental Information Processing > Membrane transport
